Organism: Aegilops tauschii

Inferred computationally, by protein orthology, from the curated rice pathway; names of forms and residue numbers follow that pathway's proteins.

Steps:

Step 1. leucodelphinidin+O2+alpha-ketoglutarate->delphinidin+H2O+CO2+succinate
leucodelphinidin + O2 + 2OG => delphinidin + H2O + CO2 + SUCCA
Location: cytosol
Enzyme or catalyst: LOC109756683, dioxygenase activity
Where:
  leucodelphinidin = flavan-3,3',4,4',5,5',7-heptol
  2OG = 2-oxoglutarate(2-)
  SUCCA = succinate(2-)

Members (1): LOC109756683

These steps make up the pathway: Anthocyanin biosynthesis (delphinidin 3-O-glucoside)
Plant Reactome R-ATA-1119514; GO: anthocyanin-containing compound metabolic process (GO:0046283)

Parent pathway: Secondary metabolism